Haecon_GEMv0.1 (haecon-GEM): Beta oxidation of phytanic acid (peroxisomal)
Organism: Haemonchus contortus
15 reactions and 9 genes.

- (3R)-2-hydroxyphytanoyl-CoA => formyl-CoA + (2R)-pristanal in the peroxisome. MAR03486 (EC 4.1.-.-), encoded by V3C99_011030. PMID 10468558, 9166898.
- (2R)-pristanoyl-CoA <=> (2S)-pristanoyl-CoA in the peroxisome. MAR03491 (EC 5.1.99.4), encoded by V3C99_007607. PMID 11060344, 11060359, 7649182.
- (2S)-pristanoyl-CoA + FAD => FADH2 + trans-2,3-dehydropristanoyl-CoA in the peroxisome. MAR03498 (EC 1.3.3.6), encoded by V3C99_007326 or V3C99_009513. PMID 11356164, 9271077, 8387517, 8943006, 15599942.
- H2O + trans-2,3-dehydropristanoyl-CoA => 3-hydroxypristanoyl-CoA in the peroxisome. MAR03501 (EC 4.2.1.17), encoded by V3C99_005832 and V3C99_013502. PMID 11060359, 16385454, 8902629, 9089413.
- 3-hydroxypristanoyl-CoA + NAD+ => 3-ketopristanoyl-CoA + H+ + NADH in the peroxisome. MAR03503 (EC 1.1.1.35, 1.1.1.211), encoded by V3C99_000507 and V3C99_011642. PMID 11060359, 16385454, 8902629, 9089413.
- 3-ketopristanoyl-CoA + CoA => 4,8,12-trimethyltridecanoyl-CoA + propanoyl-CoA in the peroxisome. 4,8,12-trimethyltridecanoyl-CoA:propanoyl-CoA C2-4,8,12-trimethyltridecanoyltransferase (EC 2.3.1.154), encoded by V3C99_000507 and V3C99_015297. PMID 10706581, 16685654.
- 4,8,12-trimethyltridecanoyl-CoA + FAD => (4R,8R,12R)-trimethyl-(2E)-tridecenoyl-CoA + FADH2 in the peroxisome. MAR03506 (EC 1.3.3.6), encoded by V3C99_007326 or V3C99_009513. PMID 11356164, 9271077, 9469587.
- (4R,8R,12R)-trimethyl-(2E)-tridecenoyl-CoA + H2O => 3(R)-hydroxy-(4R,8R,12R)-trimethyl-tridecanoyl-CoA in the peroxisome. MAR03508 (EC 4.2.1.17), encoded by V3C99_005832 and V3C99_013502. PMID 11060359.
- 3(R)-hydroxy-(4R,8R,12R)-trimethyl-tridecanoyl-CoA + NAD+ => 3-oxo-(4R,8R,12R)-trimethyl-tridecanoyl-CoA + H+ + NADH in the peroxisome. MAR03509 (EC 1.1.1.35, 1.1.1.211), encoded by V3C99_000507 and V3C99_011642. PMID 11060359.
- 3-oxo-(4R,8R,12R)-trimethyl-tridecanoyl-CoA + CoA => (2R,6R,10R)-trimethyl-hendecanoyl-CoA + acetyl-CoA in the peroxisome. MAR03510 (EC 2.3.1.16), encoded by V3C99_000507 and V3C99_015297. PMID 11060359.
- (2R,6R,10R)-trimethyl-hendecanoyl-CoA => (2S,6R,10R)-trimethyl-hendecanoyl-CoA in the peroxisome. MAR03511 (EC 5.1.99.4), encoded by V3C99_007607. PMID 11060359.
- (2S,6R,10R)-trimethyl-hendecanoyl-CoA + FAD => (2S,6R,10R)-trimethyl-(2E)-hendecenoyl-CoA + FADH2 in the peroxisome. MAR03512 (EC 1.3.3.6), encoded by V3C99_007326 or V3C99_009513. PMID 11356164, 9271077.
- (2S,6R,10R)-trimethyl-(2E)-hendecenoyl-CoA + H2O => 3(R)-hydroxy-(2S,6R,10)-trimethyl-hendecanoyl-CoA in the peroxisome. MAR03513 (EC 4.2.1.17), encoded by V3C99_005832 and V3C99_013502. PMID 11060359.
- 3(R)-hydroxy-(2S,6R,10)-trimethyl-hendecanoyl-CoA + NAD+ => 3-oxo-(2S,6R,10R)-trimethyl-hendecanoyl-CoA + H+ + NADH in the peroxisome. MAR03514 (EC 1.1.1.35, 1.1.1.211), encoded by V3C99_000507 and V3C99_011642. PMID 11060359.
- 3-oxo-(2S,6R,10R)-trimethyl-hendecanoyl-CoA + CoA => 4(R),8-dimethyl-nonanoyl-CoA + propanoyl-CoA in the peroxisome. MAR03515 (EC 2.3.1.154), encoded by V3C99_000507 and V3C99_015297. PMID 11060359.

Genes: V3C99_011030, V3C99_007607, V3C99_007326, V3C99_009513, V3C99_005832, V3C99_013502, V3C99_000507, V3C99_011642, V3C99_015297